Organism: Galdieria sulphuraria
Source: MapMan bin assignment (Mercator4 X4, Ensembl Plants 39)

Genes assigned to this bin (1):
- Gasu_22460 (histidinol dehydrogenase)

MapMan bin: Amino acid metabolism > biosynthesis > glutamate family > histidine > histidinol dehydrogenase
Identifier: 4.1.1.2.9
Parent bin: Amino acid metabolism > biosynthesis > glutamate family > histidine
